mevalonate pathway I (eukaryotes and bacteria)

Organism: Medicago truncatula
Source: MtruncatulaCyc table of 20230103 (computationally predicted pathway/genome database)

Identifier: PWY-922
Synonyms: isoprenoid pathway; MVA pathway; isopentenyl diphosphate biosynthesis; dimethylallyl diphosphate biosynthesis
Pathway class: Mevalonate Pathways
Part of: superpathway of geranylgeranyldiphosphate biosynthesis I (via mevalonate)
Linked pathways: 3-methylbut-3-en-1-yl diphosphate -> geranyl diphosphate biosynthesis; acetyl-CoA -> pyruvate decarboxylation to acetyl CoA I; prenyl diphosphate -> trans, trans-farnesyl diphosphate biosynthesis; (2E,6E)-farnesyl diphosphate -> superpathway of ergosterol biosynthesis I
Evidence in the reference record: computational

Summary (from the reference record of this pathway):
General Information: The biosynthesis of 3-methylbut-3-en-1-yl diphosphate (IPP) occurs via two distinct routes: the mevalonate pathway I (eukaryotes and bacteria) (MVA pathway, this pathway) and the methylerythritol phosphate pathway I (MEP pathway). In the former, IPP is synthesized from the condensation of three acetyl-CoA molecules; General background: The biosynthesis of isopentenyl pyrophosphate (IPP) occurs via two distinct routes: the mevalonate pathway (MVA pathway, this pathway) and the methylerythritol phosphate pathway I (MEP pathway) [PMID 10584331]. In the former, IPP is synthesized from the condensation of three acetyl-CoA molecules; in contrast the MEP pathway occurs via the condensation of pyruvate and D-glyceraldehyde 3-phosphate. For many years, the MVA pathway was considered to be the sole source of IPP in all living organisms, however, several inconsistencies led to the discovery of the MEP pathway in bacteria and plants. In the latter the MVA pathway is located in the cytosol whilst the MEP pathway is found in plastids [PMID 12735695]. In eukaryotic cells, the mevalonate pathway leads to phytosterol biosynthesis (plants), superpathway of ergosterol biosynthesis I and dolichols via the formation of farnesyl diphosphate (FPP). IPP from this pathway is also used to synthesize cytosolic geranylgeranyl diphosphate (GGPP) which is used (along with FPP) for the prenylation of proteins. In plants, the mevalonate pathway is also a source of isoprene units for the biosynthesis of a variety of terpenoids (cytokinins, brassinosteroids, sesquiterpenes, polyprenoids). However, the MVA pathway appears not to function independently from the MEP pathway but rather interacts through metabolic cross-talk [PMID 12736259]. About the pathway: This pathway described as mevalonat pathway displays the enzymatic steps that lead to mevalonate and the further conversion towards dimethylallyl pyrophosphate (DMPP) one of the crucial intermediates that give rise to several terpenoid and plant hormone pathways. Most of the enzymes characterized in Arabidopsis thaliana from this pathway have been demonstrated to be fully functional, largely through functional complementation of bacterial and yeast mutant strains. The first enzyme of the pathway, i.e. acetoacetyl (AcAc)-CoA thiolase (AACT; EC 2.3.1.9) that catalyzes the condensation of two acetyl-CoA to form acetoacetyl-CoA has not yet been identified in Arabidopsis. The following enzyme hydroxymethylglutaryl-CoA synthase (HMGS) catalyzes the formation of the thermodynamically favourable aldol condensation of one molecule of AcAc-CoA with acetyl-CoA to form one molecule of S-HMG-CoA [PMID 8566777]. The proposal that the conversion from acetyl-CoA to hydroxymethylglutaryl-CoA comprising two enzymatic steps is carried out by a single enzyme [PMID 1685759] [PMID 8123686] was not confirmed as the yeast mutant deficient in acetoacetyl-CoA thiolase could not be functionally complemented. The isolation and characterization of hydroxymethylglutaryl-CoA synthase from Brassica juncea indicates that those conversions are conducted by two independent proteins [PMID 15233626]. The last enzymatic step to form mevalonate is accomplished by hydroxymethylglutaryl-CoA (HMG-CoA) reductase, which are encoded in Arabidopsis by two genes HMG1 and HMG2 from which HMG1 forms two isoforms, HMGR1S and HMGR1L [PMID 10333388]. The enzyme is located within the Endoplasmatic Reticulum (ER) but has also been found within new and so far unidentified vesicular structures in the cytoplasm and within the vacuole of differentiated cotyledon cells [PMID 15618432]. The remaining steps towards DMPP comprise two phosphorylation steps to convert mevalonate to mevalonate-5-diphosphate [PMID 7958957] [PMID 10794536]. Following the ATP-dependent decarboxylation of mevalonate-5-diphosphate to generate isopentenyl-pyrophosphate (IPP) [PMID 10344201] the final enzyme of the pathway, isopentenyl-diphosphate delta-isomerase encoded by two genes (IPP1, IPP2) forms dimethylallyl pyrophosphate (DMPP) [PMID 9484444].

Steps:
1. 2 acetyl-CoA <=> acetoacetyl-CoA + coenzyme A (EC 2.3.1.16, 2.3.1.9; ACETYL-COA-ACETYLTRANSFER-RXN)
   enzyme: acetyl-CoA acetyltransferase, encoded by MtrunA17_Chr3g0078111, MtrunA17_Chr4g0076421, MtrunA17_Chr5g0448191
2. acetoacetyl-CoA + H2O + acetyl-CoA => H+ + coenzyme A + (S)-3-hydroxy-3-methylglutaryl-CoA (EC 2.3.3.10; HYDROXYMETHYLGLUTARYL-COA-SYNTHASE-RXN)
   enzyme: hydroxymethyl glutaryl-CoA synthase, encoded by MtrunA17_Chr5g0398151, MtrunA17_Chr6g0474311
3. 2 H+ + 2 NADPH + (S)-3-hydroxy-3-methylglutaryl-CoA <=> 2 NADP+ + coenzyme A + (R)-mevalonate (EC 1.1.1.34; 1.1.1.34-RXN)
   enzyme: hydroxymethylglutaryl-CoA reductase, encoded by MtrunA17_Chr5g0407521, MtrunA17_Chr5g0408981, MtrunA17_Chr5g0408991, MtrunA17_Chr5g0409001, MtrunA17_Chr5g0409011, MtrunA17_Chr5g0409021, MtrunA17_Chr5g0409031, MtrunA17_Chr5g0440371, MtrunA17_Chr5g0442831, MtrunA17_Chr8g0370001
4. (R)-mevalonate + ATP <=> H+ + (R)-5-phosphomevalonate + ADP (EC 2.7.1.36; MEVALONATE-KINASE-RXN)
   enzyme: mevalonate kinase, encoded by MtrunA17_Chr7g0272971
5. (R)-5-phosphomevalonate + ATP <=> (R)-mevalonate diphosphate + ADP (EC 2.7.4.2; PHOSPHOMEVALONATE-KINASE-RXN)
   enzyme: phosphomevalonate kinase, encoded by MtrunA17_Chr3g0126601
6. (R)-mevalonate diphosphate + ATP => phosphate + CO2 + 3-methylbut-3-en-1-yl diphosphate + ADP (EC 4.1.1.33; DIPHOSPHOMEVALONTE-DECARBOXYLASE-RXN)
   enzyme: diphosphomevalonate decarboxylase, encoded by MtrunA17_Chr1g0210791
7. 3-methylbut-3-en-1-yl diphosphate <=> prenyl diphosphate (EC 5.3.3.2; IPPISOM-RXN)
   enzyme: isopentenyl-diphosphate Δ-isomerase, encoded by MtrunA17_Chr3g0093141, MtrunA17_Chr7g0249351

Genes (20): MtrunA17_Chr3g0078111, MtrunA17_Chr4g0076421, MtrunA17_Chr5g0448191, MtrunA17_Chr5g0398151, MtrunA17_Chr6g0474311, MtrunA17_Chr5g0407521, MtrunA17_Chr5g0408981, MtrunA17_Chr5g0408991, MtrunA17_Chr5g0409001, MtrunA17_Chr5g0409011, MtrunA17_Chr5g0409021, MtrunA17_Chr5g0409031, MtrunA17_Chr5g0440371, MtrunA17_Chr5g0442831, MtrunA17_Chr8g0370001, MtrunA17_Chr7g0272971, MtrunA17_Chr3g0126601, MtrunA17_Chr1g0210791, MtrunA17_Chr3g0093141, MtrunA17_Chr7g0249351
